FMN biosynthesis in Methanotorris igneus Kol 5

Class: Cofactor biosynthesis. Proteins placed by automatic annotation (unreviewed entries).

Sub-pathway: FMN from riboflavin (CTP route)
Step 1 of 1: CTP-dependent riboflavin kinase (EC 2.7.1.161). Genes: ribK (Metig_1790, F6BCB6)
  riboflavin + CTP = CDP + FMN + H(+) [RHEA:25021]
